CTP biosynthesis via salvage pathway in Erythrocercus mccallii

Class: Pyrimidine metabolism. Proteins placed by automatic annotation (unreviewed entries).

Sub-pathway: CTP from cytidine
Step 1 of 3: uridine/cytidine kinase (EC 2.7.1.48). Genes: Uck1 (ERYMCC_R08583, A0A7K5PUA7), Uck2 (ERYMCC_R11271, A0A7K5PY60), Uckl1_1 (ERYMCC_R03510, A0A7K5Q0F0)
  cytidine + ATP = CMP + ADP + H(+) [RHEA:24674]
  uridine + ATP = UMP + ADP + H(+) [RHEA:16825]
